A KEGG organism pathway
Organism: Ferrimonas lipolytica (Prokaryotes > Bacteria > other Gammaproteobacteria > Ferrimonas)
Projected from a reference pathway through KEGG orthologs, so not all of it need apply to this organism.

[Reaction sequence 1 (genes listed for only part of it)]
(1) D-Mannose => D-Mannose 6-phosphate. Reaction R01326. No gene is listed for this step.
(2) D-Mannose 6-phosphate <=> D-Mannose 1-phosphate (R01818, EC 5.4.2.8). Catalysed by phosphomannomutase: HER31_17045.
(3) D-Mannose 1-phosphate => GDP-mannose. GTP + D-Mannose 1-phosphate <=> Diphosphate + GDP-mannose (R00885, EC 2.7.7.13). Catalysed by mannose-1-phosphate guanylyltransferase: HER31_17040.

[Further reactions]
D-Fructose => D-Fructose 6-phosphate. ATP + D-Fructose <=> ADP + D-Fructose 6-phosphate (R00760, EC 2.7.1.4). Catalysed by fructokinase: HER31_01795.
D-Fructose 1,6-bisphosphate => D-Fructose 6-phosphate. D-Fructose 1,6-bisphosphate + H2O <=> D-Fructose 6-phosphate + Orthophosphate (R00762, EC 3.1.3.11). Catalysed by fructose-1,6-bisphosphatase I: HER31_00030.
D-Fructose 1,6-bisphosphate <=> D-Glyceraldehyde 3-phosphate. D-Fructose 1,6-bisphosphate <=> Glycerone phosphate + D-Glyceraldehyde 3-phosphate (R01068, EC 4.1.2.13). Catalysed by fructose-bisphosphate aldolase, class II: HER31_11535.
D-Glyceraldehyde 3-phosphate <=> Glycerone phosphate (R01015, EC 5.3.1.1). Catalysed by triosephosphate isomerase (TIM): HER31_02910.
D-Fructose 1-phosphate <=> Glycerone phosphate + D-Glyceraldehyde (R02568, EC 4.1.2.13). Catalysed by fructose-bisphosphate aldolase, class II: HER31_11535.
2-(alpha-D-Mannosyl)-3-phosphoglycerate => 2-O-(alpha-D-Mannosyl)-D-glycerate. 2-(alpha-D-Mannosyl)-3-phosphoglycerate + H2O <=> 2-O-(alpha-D-Mannosyl)-D-glycerate + Orthophosphate (R05790, EC 3.1.3.70). Catalysed by mannosyl-3-phosphoglycerate phosphatase: HER31_03770.
D-Mannitol 1-phosphate <=> Mannitol. D-Mannitol 1-phosphate + H2O <=> Mannitol + Orthophosphate (R02167, EC 3.1.3.22). Catalysed by mannitol-1-/sugar-/sorbitol-6-/2-deoxyglucose-6-phosphatase: hxpB (HER31_17635).

The pathway described above: Fructose and mannose metabolism - Ferrimonas lipolytica
KEGG pathway fes00051
Class: Metabolism > Carbohydrate metabolism
